Energy Metabolism in Mycobacterium lentiflavum CSUR P1491
Subsystem of EMBL GEMs Mycobacterium lentiflavum CSUR P1491, a genome-scale metabolic model of Mycobacterium lentiflavum CSUR P1491. It holds 6 reactions and 6 genes.
The model file names no subsystems; reactions are grouped by the subsystem or pathway that their identifiers have in BiGG, VMH, KEGG or MetaCyc, so a group may be only a fragment of its pathway.

reaction | equation | compartment | EC | gene rule | PMID
HYD2: Hydrogenase (menaquinone8: 2 protons) | 2 H+ [cytosol] + H2 [cytosol] + Menaquinone 8 [cytosol] -> Menaquinol 8 [cytosol] + 2 H+ [extracellular space] | several | - | WP_090601218.1 and WP_090608187.1 | -
HYDFDN2r: Ferredoxin NADPH linked hydrogenase | 2 H2 + NADP+ + Ferredoxin (oxidized form 4:2) <-> 3 H+ + NADPH + Ferredoxin (reduced form 4:2) | cytosol | - | - | -
NADHDH: NADH dehydrogenase | 3 H+ [cytosol] + NADH [cytosol] + Ubiquinone [cytosol] -> NAD+ [cytosol] + 2 H+ [extracellular space] + Ubiquinol [cytosol] | several | - | WP_090603013.1 | -
SUCD3: Succinate dehydrogenase cytochrome b | FADH2 + Ubiquinone -> FAD + Ubiquinol | cytosol | - | WP_090600626.1 | -
RDXR: Rubredoxin oxidoreductase | NADH + 2 Rubredoxin oxidized -> H+ + NAD+ + 2 Rubredoxin reduced | cytosol | - | WP_061559451.1 and WP_090600735.1 | -
ROO: Rubredoxin oxygen reductase | 4 H+ + O2 + 4 Rubredoxin reduced -> 2 H2O + 4 Rubredoxin oxidized | cytosol | - | - | -

Genes: WP_090601218.1, WP_090608187.1, WP_090603013.1, WP_061559451.1, WP_090600735.1, WP_090600626.1